Cell cycle organisation > germline development > embryogenesis > regulatory factor (GEX3)
Olea europaea, MapMan bin assignment (PLAZA 5.0)

Identifier: 13.7.4.2
Parent bin: Cell cycle organisation > germline development > embryogenesis

Genes assigned to this bin (1):
- Oeu043862.1
